Organism: Homo sapiens

Predicted complexes listed under this subunit:
[this subunit], CDY2A [hu.MAP3]

Subunit: SPIN2A